Pathway: Porphyrin metabolism - Acinetobacter portensis
KEGG pathway apot00860
Organism: Acinetobacter portensis (Prokaryotes > Bacteria > other Gammaproteobacteria > Acinetobacter)
Projected from a reference pathway through KEGG orthologs, so not all of it need apply to this organism.
Class: Metabolism > Metabolism of cofactors and vitamins

## Heme biosynthesis, plants and bacteria, glutamate => heme (module M00121, complete in this genome)
1) L-Glutamate => L-Glutamyl-tRNA(Glu). tRNA(Glu) + L-Glutamate + ATP <=> L-Glutamyl-tRNA(Glu) + Diphosphate + AMP (R05578, EC 6.1.1.17). Catalysed by glutamyl-tRNA synthetase: gltX (MZO21_01060).
2) L-Glutamyl-tRNA(Glu) => (S)-4-Amino-5-oxopentanoate. L-Glutamyl-tRNA(Glu) + NADPH + H+ <=> (S)-4-Amino-5-oxopentanoate + tRNA(Glu) + NADP+ (R04109, EC 1.2.1.70). Catalysed by glutamyl-tRNA reductase: hemA (MZO21_09175).
3) (S)-4-Amino-5-oxopentanoate => 5-Aminolevulinate. 5-Aminolevulinate <=> (S)-4-Amino-5-oxopentanoate (R02272, EC 5.4.3.8). Catalysed by glutamate-1-semialdehyde 2,1-aminomutase: hemL (MZO21_04940).
4) 5-Aminolevulinate => Porphobilinogen. 2 5-Aminolevulinate <=> Porphobilinogen + 2 H2O (R00036, EC 4.2.1.24). Catalysed by porphobilinogen synthase: hemB (MZO21_09495).
5) Porphobilinogen => Hydroxymethylbilane. 4 Porphobilinogen + H2O <=> Hydroxymethylbilane + 4 Ammonia (R00084, EC 2.5.1.61). Catalysed by hydroxymethylbilane synthase: hemC (MZO21_11515).
6) Hydroxymethylbilane => Uroporphyrinogen III. Hydroxymethylbilane <=> Uroporphyrinogen III + H2O (R03165, EC 4.2.1.75). Catalysed by uroporphyrinogen-III synthase: MZO21_11510.
7) Uroporphyrinogen III => Coproporphyrinogen III. Uroporphyrinogen III <=> Coproporphyrinogen III + 4 CO2 (R03197, EC 4.1.1.37). Catalysed by uroporphyrinogen decarboxylase: hemE (MZO21_04360).
8) Coproporphyrinogen III => Protoporphyrinogen IX. Coproporphyrinogen III + Oxygen <=> Protoporphyrinogen IX + 2 CO2 + 2 H2O (R03220, EC 1.3.3.3). Catalysed by coproporphyrinogen III oxidase: hemF (MZO21_01510). Alternatively: Coproporphyrinogen III + 2 S-Adenosyl-L-methionine <=> Protoporphyrinogen IX + 2 CO2 + 2 L-Methionine + 2 5'-Deoxyadenosine (R06895, EC 1.3.98.3). Catalysed by oxygen-independent coproporphyrinogen III oxidase: hemN (MZO21_01515).
9) Protoporphyrinogen IX => Protoporphyrin. Protoporphyrinogen IX + 3 Acceptor <=> Protoporphyrin + 3 Reduced acceptor (R12605, EC 1.3.99.-). Catalysed by protoporphyrinogen IX oxidase: MZO21_09815.
10) Protoporphyrin => Heme. Protoporphyrin + Fe2+ <=> Heme + 2 H+ (R00310, EC 4.98.1.1). Catalysed by protoporphyrin/coproporphyrin ferrochelatase: hemH (MZO21_10985).

## Siroheme biosynthesis, glutamyl-tRNA => siroheme (module M00846, complete in this genome)
1) L-Glutamyl-tRNA(Glu) => (S)-4-Amino-5-oxopentanoate. Reaction R04109 (hemA), as in step 2 of module M00121.
2) (S)-4-Amino-5-oxopentanoate => 5-Aminolevulinate. Reaction R02272 (hemL), as in step 3 of module M00121.
3) 5-Aminolevulinate => Porphobilinogen. Reaction R00036 (hemB), as in step 4 of module M00121.
4) Porphobilinogen => Hydroxymethylbilane. Reaction R00084 (hemC), as in step 5 of module M00121.
5) Hydroxymethylbilane => Uroporphyrinogen III. Reaction R03165 (MZO21_11510), as in step 6 of module M00121.
6) Uroporphyrinogen III => Precorrin 2. 2 S-Adenosyl-L-methionine + Uroporphyrinogen III <=> 2 S-Adenosyl-L-homocysteine + Precorrin 2 (R03194, EC 2.1.1.107). Catalysed by uroporphyrin-III C-methyltransferase / precorrin-2 dehydrogenase / sirohydrochlorin ferrochelatase: cysG (MZO21_09325).
7) Precorrin 2 => Sirohydrochlorin. Precorrin 2 + NAD+ <=> Sirohydrochlorin + NADH + H+ (R03947, EC 1.3.1.76). Catalysed by uroporphyrin-III C-methyltransferase / precorrin-2 dehydrogenase / sirohydrochlorin ferrochelatase: cysG.
8) Sirohydrochlorin => Siroheme. Siroheme + 2 H+ <=> Fe2+ + Sirohydrochlorin (R02864, EC 4.99.1.4). Catalysed by uroporphyrin-III C-methyltransferase / precorrin-2 dehydrogenase / sirohydrochlorin ferrochelatase: cysG.

## Further reactions
- Cob(II)yrinate a,c diamide => Adenosyl cobyrinate a,c diamide. 2 ATP + 2 Cob(II)yrinate a,c diamide + [Reduced NADPH---hemoprotein reductase] <=> 2 Triphosphate + 2 Adenosyl cobyrinate a,c diamide + [Oxidized NADPH---hemoprotein reductase] (R12184, EC 2.5.1.17). Catalysed by cob(I)alamin adenosyltransferase: MZO21_10125.
- Coproporphyrin III => Fe-coproporphyrin III. Fe-coproporphyrin III + 2 H+ <=> Coproporphyrin III + Fe2+ (R11329, EC 4.99.1.9). Catalysed by protoporphyrin/coproporphyrin ferrochelatase: hemH.
- Cob(I)yrinate a,c diamide => Adenosyl cobyrinate a,c diamide. Cob(I)yrinate a,c diamide + ATP <=> Adenosyl cobyrinate a,c diamide + Triphosphate (R05220, EC 2.5.1.17). Catalysed by cob(I)alamin adenosyltransferase: MZO21_10125.
- Uroporphyrinogen I => Coproporphyrinogen I. Uroporphyrinogen I <=> Coproporphyrinogen I + 4 CO2 (R04972, EC 4.1.1.37). Catalysed by uroporphyrinogen decarboxylase: hemE.
- Fe2+ => Fe3+. Oxygen + 4 Fe2+ + 4 H+ <=> 4 Fe3+ + 2 H2O (R00078, EC 1.16.3.1). Catalysed by bacterioferritin: bfr (MZO21_01250), bfr (MZO21_03235).
- Heme => Heme O. Heme + H2O + trans,trans-Farnesyl diphosphate <=> Heme O + Diphosphate (R07411, EC 2.5.1.141). Catalysed by heme o synthase: cyoE (MZO21_05705).
- Cob(I)alamin => Cobamide coenzyme. ATP + Cob(I)alamin <=> Triphosphate + Cobamide coenzyme (R01492, EC 2.5.1.17). Catalysed by cob(I)alamin adenosyltransferase: MZO21_10125.
- Cobinamide => Adenosyl cobinamide. ATP + Cobinamide <=> Triphosphate + Adenosyl cobinamide (R07268, EC 2.5.1.17). Catalysed by cob(I)alamin adenosyltransferase: MZO21_10125.

## Modules complete in this genome
- Heme biosynthesis, plants and bacteria, glutamate => heme (M00121)
- Siroheme biosynthesis, glutamyl-tRNA => siroheme (M00846)
